Organism: Bradyrhizobium canariense. Proteins placed by automatic annotation (unreviewed entries).

Sub-pathway: cob(II)yrinate a,c-diamide from precorrin-2 (aerobic route)
Step 9 of 10: hydrogenobyrinic acid a,c-diamide synthase (glutamine-hydrolyzing) (EC 6.3.5.9). Genes: cobB (SAMN05444158_4209, A0A1H1X8J7)
  hydrogenobyrinate + 2 L-glutamine + 2 ATP + 2 H2O = hydrogenobyrinate a,c-diamide + 2 L-glutamate + 2 ADP + 2 phosphate + 2 H(+) [RHEA:12544]

Sub-pathway: adenosylcobalamin from cob(II)yrinate a,c-diamide
Step 2 of 7: corrinoid adenosyltransferase (EC 2.5.1.17). Genes: SAMN05444158_4280 (A0A1H1XE39)
  2 cob(II)yrinate a,c diamide + reduced [electron-transfer flavoprotein] + 2 ATP = 2 adenosylcob(III)yrinate a,c-diamide + 2 triphosphate + oxidized [electron-transfer flavoprotein] + 3 H(+) [RHEA:11528]
  2 cob(II)alamin + reduced [electron-transfer flavoprotein] + 2 ATP = 2 adenosylcob(III)alamin + 2 triphosphate + oxidized [electron-transfer flavoprotein] + 3 H(+) [RHEA:28671]
Step 2 of 7: corrinoid adenosyltransferase (EC 2.5.1.17). Genes: SAMN05444158_4198 (A0A1H1X7N5)
  2 cob(II)alamin + reduced [electron-transfer flavoprotein] + 2 ATP = 2 adenosylcob(III)alamin + 2 triphosphate + oxidized [electron-transfer flavoprotein] + 3 H(+) [RHEA:28671]
  2 cob(II)yrinate a,c diamide + reduced [electron-transfer flavoprotein] + 2 ATP = 2 adenosylcob(III)yrinate a,c-diamide + 2 triphosphate + oxidized [electron-transfer flavoprotein] + 3 H(+) [RHEA:11528]
Step 5 of 7: adenosylcobinamide-phosphate guanylyltransferase (EC 2.7.7.62); adenosylcobinamide kinase (EC 2.7.1.156). Genes: SAMN05444158_4192 (A0A1H1X7J7)
  adenosylcob(III)inamide phosphate + GTP + H(+) = adenosylcob(III)inamide-GDP + diphosphate [RHEA:22712]
  adenosylcob(III)inamide + GTP = adenosylcob(III)inamide phosphate + GDP + H(+) [RHEA:15765]
  adenosylcob(III)inamide + ATP = adenosylcob(III)inamide phosphate + ADP + H(+) [RHEA:15769]
Step 7 of 7: adenosylcobinamide-GDP ribazoletransferase (EC 2.7.8.26). Genes: cobS (SAMN05444158_4191, A0A1H1X7W4)
  alpha-ribazole 5'-phosphate + adenosylcob(III)inamide-GDP = adenosylcob(III)alamin 5'-phosphate + GMP + H(+) [RHEA:23560]
  alpha-ribazole + adenosylcob(III)inamide-GDP = adenosylcob(III)alamin + GMP + H(+) [RHEA:16049]

Not placed at a step:
Member: threonine-phosphate decarboxylase (EC 4.1.1.81). Genes: SAMN05444158_4195 (A0A1H1X7H6)
  O-phospho-L-threonine + H(+) = (R)-1-aminopropan-2-yl phosphate + CO2 [RHEA:11492]
Other members. Genes: cobD (SAMN05444158_4196, A0A1H1X7G5), SAMN05444158_4202 (A0A1H1X812), SAMN05444158_4204 (A0A1H1X890), SAMN05444158_4203 (A0A1H1X8R6), cobQ (SAMN05444158_4197, A0A1H1X9F6), SAMN05444158_4205 (A0A1H1XA56), SAMN05444158_4206 (A0A1H1XA90), SAMN05444158_4208 (A0A1H1XAA4)

Pathway: adenosylcobalamin biosynthesis (cofactor biosynthesis) in Bradyrhizobium canariense.
